Glycine cleavage in Rheinheimera mangrovi LHK132

Genome GCF_003990335.1 (Gammaproteobacteria); 5 of 5 orthologous groups present.

- GcvP1, Glycine cleavage system protein P (pyridoxal-binding), N-terminal domain (COG0403; EC 1.4.4.2): EK374_RS06425 (WP_127021215.1, 963 aa)
- GcvP2, Glycine cleavage system protein P (pyridoxal-binding), C-terminal domain (COG1003; EC 1.4.4.2): EK374_RS06425 (WP_127021215.1, 963 aa)
- GcvT, Glycine cleavage system protein T (aminomethyltransferase) (COG0404; EC 2.1.2.10): EK374_RS06415 (WP_127021211.1, 359 aa)
- GcvH, Glycine cleavage system protein H (lipoate-binding) (COG0509): EK374_RS06420 (WP_127021213.1, 129 aa)
- Lpd, Dihydrolipoyl dehydrogenase (COG1249; EC 1.8.1.4): EK374_RS01190 (WP_233280308.1, 471 aa), EK374_RS01770 (WP_127019570.1, 449 aa), EK374_RS17840 (WP_127025884.1, 470 aa)
